Organism: Daucus carota
Source: MapMan bin assignment (PLAZA 5.0)

Genes assigned to this bin (1):
- DCAR_011383

MapMan bin: RNA processing > RNA 3'-end processing > mRNA polyadenylation > Cleavage and Polyadenylation Specificity Factor (CPSF) complex > phosphatase component Ssu72
Identifier: 16.3.1.2.10
Parent bin: RNA processing > RNA 3'-end processing > mRNA polyadenylation > Cleavage and Polyadenylation Specificity Factor (CPSF) complex
